TP53I11
Organism: Homo sapiens
Evidence: text mining, prediction, high-throughput screens or automatic expansion of pathway diagrams; not curated as such by hand
Identifier: O14683
Protein name: Tumor protein p53-inducible protein 11

Text-mined or predicted regulation:
Transcription factors without a cited paper, each regulates transcription of TP53I11: CTCF, EGR1, ESR1, FOS, FOXA1, SOX2, TAL1, TFAP2C, ZNF263 [PAZAR, DoRothEA confidence D]; GATA2 [ENCODE-distal, PAZAR, DoRothEA confidence D]; GATA3 [JASPAR, PAZAR, DoRothEA confidence C]; PRDM14 [PAZAR, ReMap, DoRothEA confidence B]; SPI1 [ENCODE-distal]